Glycerophospholipid metabolism in Schizosaccharomyces pombe (part 3 of 6)
Subsystem of ecModel_batch_improved (Yeast-Species-GEMs, ec_Schizosaccharomyces_pombe_GEM), a genome-scale metabolic model of Schizosaccharomyces pombe. It holds 697 reactions and 37 genes.

201. PS decarboxylase (1-18:0, 2-18:1), vacuolar membrane (No1)
   H+ [vacuolar membrane] + phosphatidyl-L-serine (1-18:0, 2-18:1) [vacuolar membrane] + 0.0052083 prot_O14111 [cytoplasm] → CO2 [vacuolar membrane] + phosphatidylethanolamine (1-18:0, 2-18:1) [vacuolar membrane]
   Genes: PSD3_SCHPO

202. PS decarboxylase (1-18:1, 2-18:1), vacuolar membrane (No1)
   H+ [vacuolar membrane] + phosphatidyl-L-serine (1-18:1, 2-18:1) [vacuolar membrane] + 0.0052083 prot_O14111 [cytoplasm] → CO2 [vacuolar membrane] + phosphatidylethanolamine (1-18:1, 2-18:1) [vacuolar membrane]
   Genes: PSD3_SCHPO

203. PC phospholipase B (1-16:0, 2-16:1), cell envelope (arm)
   phosphatidylcholine (1-16:0, 2-16:1) + H2O → pmet_r_3034  (cell envelope)
   Genes: PLB2_SCHPO or PLB7_SCHPO or PLB6_SCHPO or PLB7_SCHPO or PLB1_SCHPO or PLB5_SCHPO

204. PC phospholipase B (1-16:0, 2-16:1), cell envelope (No1)
   pmet_r_3034 [cell envelope] + 2.05e-05 prot_O13857 [cytoplasm] → H+ [cell envelope] + 1-acylglycerophosphocholine (16:0) [cell envelope] + palmitoleate [cell envelope]
   Genes: PLB2_SCHPO

205. LPC phospholipase B (16:0), cell envelope (arm)
   H2O + 1-acylglycerophosphocholine (16:0) → pmet_r_3042  (cell envelope)
   Genes: PLB2_SCHPO or PLB7_SCHPO or PLB6_SCHPO or PLB7_SCHPO or PLB1_SCHPO or PLB5_SCHPO

206. LPC phospholipase B (16:0), cell envelope (No1)
   2.05e-05 prot_O13857 [cytoplasm] + pmet_r_3042 [cell envelope] → H+ [cell envelope] + sn-glycero-3-phosphocholine [cell envelope] + palmitate [cell envelope]
   Genes: PLB2_SCHPO

207. LPC phospholipase B (16:0), cell envelope (No2)
   2.05e-05 prot_P0CU03 [cytoplasm] + pmet_r_3042 [cell envelope] → H+ [cell envelope] + sn-glycero-3-phosphocholine [cell envelope] + palmitate [cell envelope]
   Genes: PLB7_SCHPO

208. LPC phospholipase B (16:0), cell envelope (No3)
   2.05e-05 prot_Q9UTH5 [cytoplasm] + pmet_r_3042 [cell envelope] → H+ [cell envelope] + sn-glycero-3-phosphocholine [cell envelope] + palmitate [cell envelope]
   Genes: PLB6_SCHPO

209. LPC phospholipase B (16:0), cell envelope (No4)
   2.05e-05 prot_P78854 [cytoplasm] + pmet_r_3042 [cell envelope] → H+ [cell envelope] + sn-glycero-3-phosphocholine [cell envelope] + palmitate [cell envelope]
   Genes: PLB7_SCHPO

210. LPC phospholipase B (16:0), cell envelope (No5)
   2.05e-05 prot_Q9Y7N6 [cytoplasm] + pmet_r_3042 [cell envelope] → H+ [cell envelope] + sn-glycero-3-phosphocholine [cell envelope] + palmitate [cell envelope]
   Genes: PLB1_SCHPO

211. PC phospholipase B (1-16:0, 2-16:1), cell envelope (No2)
   pmet_r_3034 [cell envelope] + 2.05e-05 prot_P0CU03 [cytoplasm] → H+ [cell envelope] + 1-acylglycerophosphocholine (16:0) [cell envelope] + palmitoleate [cell envelope]
   Genes: PLB7_SCHPO

212. PC phospholipase B (1-16:0, 2-16:1), cell envelope (No3)
   pmet_r_3034 [cell envelope] + 2.05e-05 prot_Q9UTH5 [cytoplasm] → H+ [cell envelope] + 1-acylglycerophosphocholine (16:0) [cell envelope] + palmitoleate [cell envelope]
   Genes: PLB6_SCHPO

213. PC phospholipase B (1-16:0, 2-16:1), cell envelope (No4)
   pmet_r_3034 [cell envelope] + 2.05e-05 prot_P78854 [cytoplasm] → H+ [cell envelope] + 1-acylglycerophosphocholine (16:0) [cell envelope] + palmitoleate [cell envelope]
   Genes: PLB7_SCHPO

214. PC phospholipase B (1-16:0, 2-16:1), cell envelope (No5)
   pmet_r_3034 [cell envelope] + 2.05e-05 prot_Q9Y7N6 [cytoplasm] → H+ [cell envelope] + 1-acylglycerophosphocholine (16:0) [cell envelope] + palmitoleate [cell envelope]
   Genes: PLB1_SCHPO

215. PC phospholipase B (1-16:1, 2-16:1), cell envelope (arm)
   H2O + phosphatidylcholine (1-16:1, 2-16:1) → pmet_r_3035  (cell envelope)
   Genes: PLB2_SCHPO or PLB7_SCHPO or PLB6_SCHPO or PLB7_SCHPO or PLB1_SCHPO or PLB5_SCHPO

216. PC phospholipase B (1-16:1, 2-16:1), cell envelope (No1)
   2.05e-05 prot_O13857 [cytoplasm] + pmet_r_3035 [cell envelope] → H+ [cell envelope] + palmitoleate [cell envelope] + 1-acylglycerophosphocholine (16:1) [cell envelope]
   Genes: PLB2_SCHPO

217. LPC phospholipase B (16:1), cell envelope (arm)
   H2O + 1-acylglycerophosphocholine (16:1) → pmet_r_3043  (cell envelope)
   Genes: PLB2_SCHPO or PLB7_SCHPO or PLB6_SCHPO or PLB7_SCHPO or PLB1_SCHPO or PLB5_SCHPO

218. LPC phospholipase B (16:1), cell envelope (No1)
   2.05e-05 prot_O13857 [cytoplasm] + pmet_r_3043 [cell envelope] → H+ [cell envelope] + sn-glycero-3-phosphocholine [cell envelope] + palmitoleate [cell envelope]
   Genes: PLB2_SCHPO

219. LPC phospholipase B (16:1), cell envelope (No2)
   2.05e-05 prot_P0CU03 [cytoplasm] + pmet_r_3043 [cell envelope] → H+ [cell envelope] + sn-glycero-3-phosphocholine [cell envelope] + palmitoleate [cell envelope]
   Genes: PLB7_SCHPO

220. LPC phospholipase B (16:1), cell envelope (No3)
   2.05e-05 prot_Q9UTH5 [cytoplasm] + pmet_r_3043 [cell envelope] → H+ [cell envelope] + sn-glycero-3-phosphocholine [cell envelope] + palmitoleate [cell envelope]
   Genes: PLB6_SCHPO

221. LPC phospholipase B (16:1), cell envelope (No4)
   2.05e-05 prot_P78854 [cytoplasm] + pmet_r_3043 [cell envelope] → H+ [cell envelope] + sn-glycero-3-phosphocholine [cell envelope] + palmitoleate [cell envelope]
   Genes: PLB7_SCHPO

222. LPC phospholipase B (16:1), cell envelope (No5)
   2.05e-05 prot_Q9Y7N6 [cytoplasm] + pmet_r_3043 [cell envelope] → H+ [cell envelope] + sn-glycero-3-phosphocholine [cell envelope] + palmitoleate [cell envelope]
   Genes: PLB1_SCHPO

223. PC phospholipase B (1-16:1, 2-16:1), cell envelope (No2)
   2.05e-05 prot_P0CU03 [cytoplasm] + pmet_r_3035 [cell envelope] → H+ [cell envelope] + palmitoleate [cell envelope] + 1-acylglycerophosphocholine (16:1) [cell envelope]
   Genes: PLB7_SCHPO

224. PC phospholipase B (1-16:1, 2-16:1), cell envelope (No3)
   2.05e-05 prot_Q9UTH5 [cytoplasm] + pmet_r_3035 [cell envelope] → H+ [cell envelope] + palmitoleate [cell envelope] + 1-acylglycerophosphocholine (16:1) [cell envelope]
   Genes: PLB6_SCHPO

225. PC phospholipase B (1-16:1, 2-16:1), cell envelope (No4)
   2.05e-05 prot_P78854 [cytoplasm] + pmet_r_3035 [cell envelope] → H+ [cell envelope] + palmitoleate [cell envelope] + 1-acylglycerophosphocholine (16:1) [cell envelope]
   Genes: PLB7_SCHPO

226. PC phospholipase B (1-16:1, 2-16:1), cell envelope (No5)
   2.05e-05 prot_Q9Y7N6 [cytoplasm] + pmet_r_3035 [cell envelope] → H+ [cell envelope] + palmitoleate [cell envelope] + 1-acylglycerophosphocholine (16:1) [cell envelope]
   Genes: PLB1_SCHPO

227. PC phospholipase B (1-18:0, 2-16:1), cell envelope (arm)
   H2O + phosphatidylcholine (1-18:0, 2-16:1) → pmet_r_3036  (cell envelope)
   Genes: PLB2_SCHPO or PLB7_SCHPO or PLB6_SCHPO or PLB7_SCHPO or PLB1_SCHPO or PLB5_SCHPO

228. PC phospholipase B (1-18:0, 2-16:1), cell envelope (No1)
   2.05e-05 prot_O13857 [cytoplasm] + pmet_r_3036 [cell envelope] → H+ [cell envelope] + palmitoleate [cell envelope] + 1-acylglycerophosphocholine (18:0) [cell envelope]
   Genes: PLB2_SCHPO

229. LPC phospholipase B (18:0), cell envelope (arm)
   H2O + 1-acylglycerophosphocholine (18:0) → pmet_r_3044  (cell envelope)
   Genes: PLB2_SCHPO or PLB7_SCHPO or PLB6_SCHPO or PLB7_SCHPO or PLB1_SCHPO or PLB5_SCHPO

230. LPC phospholipase B (18:0), cell envelope (No1)
   2.05e-05 prot_O13857 [cytoplasm] + pmet_r_3044 [cell envelope] → H+ [cell envelope] + sn-glycero-3-phosphocholine [cell envelope] + stearate [cell envelope]
   Genes: PLB2_SCHPO

231. LPC phospholipase B (18:0), cell envelope (No2)
   2.05e-05 prot_P0CU03 [cytoplasm] + pmet_r_3044 [cell envelope] → H+ [cell envelope] + sn-glycero-3-phosphocholine [cell envelope] + stearate [cell envelope]
   Genes: PLB7_SCHPO

232. LPC phospholipase B (18:0), cell envelope (No3)
   2.05e-05 prot_Q9UTH5 [cytoplasm] + pmet_r_3044 [cell envelope] → H+ [cell envelope] + sn-glycero-3-phosphocholine [cell envelope] + stearate [cell envelope]
   Genes: PLB6_SCHPO

233. LPC phospholipase B (18:0), cell envelope (No4)
   2.05e-05 prot_P78854 [cytoplasm] + pmet_r_3044 [cell envelope] → H+ [cell envelope] + sn-glycero-3-phosphocholine [cell envelope] + stearate [cell envelope]
   Genes: PLB7_SCHPO

234. LPC phospholipase B (18:0), cell envelope (No5)
   2.05e-05 prot_Q9Y7N6 [cytoplasm] + pmet_r_3044 [cell envelope] → H+ [cell envelope] + sn-glycero-3-phosphocholine [cell envelope] + stearate [cell envelope]
   Genes: PLB1_SCHPO

235. PC phospholipase B (1-18:0, 2-16:1), cell envelope (No2)
   2.05e-05 prot_P0CU03 [cytoplasm] + pmet_r_3036 [cell envelope] → H+ [cell envelope] + palmitoleate [cell envelope] + 1-acylglycerophosphocholine (18:0) [cell envelope]
   Genes: PLB7_SCHPO

236. PC phospholipase B (1-18:0, 2-16:1), cell envelope (No3)
   2.05e-05 prot_Q9UTH5 [cytoplasm] + pmet_r_3036 [cell envelope] → H+ [cell envelope] + palmitoleate [cell envelope] + 1-acylglycerophosphocholine (18:0) [cell envelope]
   Genes: PLB6_SCHPO

237. PC phospholipase B (1-18:0, 2-16:1), cell envelope (No4)
   2.05e-05 prot_P78854 [cytoplasm] + pmet_r_3036 [cell envelope] → H+ [cell envelope] + palmitoleate [cell envelope] + 1-acylglycerophosphocholine (18:0) [cell envelope]
   Genes: PLB7_SCHPO

238. PC phospholipase B (1-18:0, 2-16:1), cell envelope (No5)
   2.05e-05 prot_Q9Y7N6 [cytoplasm] + pmet_r_3036 [cell envelope] → H+ [cell envelope] + palmitoleate [cell envelope] + 1-acylglycerophosphocholine (18:0) [cell envelope]
   Genes: PLB1_SCHPO

239. PC phospholipase B (1-18:1, 2-16:1), cell envelope (arm)
   H2O + phosphatidylcholine (1-18:1, 2-16:1) → pmet_r_3037  (cell envelope)
   Genes: PLB2_SCHPO or PLB7_SCHPO or PLB6_SCHPO or PLB7_SCHPO or PLB1_SCHPO or PLB5_SCHPO

240. PC phospholipase B (1-18:1, 2-16:1), cell envelope (No1)
   2.05e-05 prot_O13857 [cytoplasm] + pmet_r_3037 [cell envelope] → H+ [cell envelope] + palmitoleate [cell envelope] + 1-acylglycerophosphocholine (18:1) [cell envelope]
   Genes: PLB2_SCHPO

241. LPC phospholipase B (18:1), cell envelope (arm)
   H2O + 1-acylglycerophosphocholine (18:1) → pmet_r_3045  (cell envelope)
   Genes: PLB2_SCHPO or PLB7_SCHPO or PLB6_SCHPO or PLB7_SCHPO or PLB1_SCHPO or PLB5_SCHPO

242. LPC phospholipase B (18:1), cell envelope (No1)
   2.05e-05 prot_O13857 [cytoplasm] + pmet_r_3045 [cell envelope] → H+ [cell envelope] + sn-glycero-3-phosphocholine [cell envelope] + oleate [cell envelope]
   Genes: PLB2_SCHPO

243. LPC phospholipase B (18:1), cell envelope (No2)
   2.05e-05 prot_P0CU03 [cytoplasm] + pmet_r_3045 [cell envelope] → H+ [cell envelope] + sn-glycero-3-phosphocholine [cell envelope] + oleate [cell envelope]
   Genes: PLB7_SCHPO

244. LPC phospholipase B (18:1), cell envelope (No3)
   2.05e-05 prot_Q9UTH5 [cytoplasm] + pmet_r_3045 [cell envelope] → H+ [cell envelope] + sn-glycero-3-phosphocholine [cell envelope] + oleate [cell envelope]
   Genes: PLB6_SCHPO

245. LPC phospholipase B (18:1), cell envelope (No4)
   2.05e-05 prot_P78854 [cytoplasm] + pmet_r_3045 [cell envelope] → H+ [cell envelope] + sn-glycero-3-phosphocholine [cell envelope] + oleate [cell envelope]
   Genes: PLB7_SCHPO

246. LPC phospholipase B (18:1), cell envelope (No5)
   2.05e-05 prot_Q9Y7N6 [cytoplasm] + pmet_r_3045 [cell envelope] → H+ [cell envelope] + sn-glycero-3-phosphocholine [cell envelope] + oleate [cell envelope]
   Genes: PLB1_SCHPO

247. PC phospholipase B (1-18:1, 2-16:1), cell envelope (No2)
   2.05e-05 prot_P0CU03 [cytoplasm] + pmet_r_3037 [cell envelope] → H+ [cell envelope] + palmitoleate [cell envelope] + 1-acylglycerophosphocholine (18:1) [cell envelope]
   Genes: PLB7_SCHPO

248. PC phospholipase B (1-18:1, 2-16:1), cell envelope (No3)
   2.05e-05 prot_Q9UTH5 [cytoplasm] + pmet_r_3037 [cell envelope] → H+ [cell envelope] + palmitoleate [cell envelope] + 1-acylglycerophosphocholine (18:1) [cell envelope]
   Genes: PLB6_SCHPO

249. PC phospholipase B (1-18:1, 2-16:1), cell envelope (No4)
   2.05e-05 prot_P78854 [cytoplasm] + pmet_r_3037 [cell envelope] → H+ [cell envelope] + palmitoleate [cell envelope] + 1-acylglycerophosphocholine (18:1) [cell envelope]
   Genes: PLB7_SCHPO

250. PC phospholipase B (1-18:1, 2-16:1), cell envelope (No5)
   2.05e-05 prot_Q9Y7N6 [cytoplasm] + pmet_r_3037 [cell envelope] → H+ [cell envelope] + palmitoleate [cell envelope] + 1-acylglycerophosphocholine (18:1) [cell envelope]
   Genes: PLB1_SCHPO

251. PC phospholipase B (1-16:0, 2-18:1), cell envelope (arm)
   H2O + phosphatidylcholine (1-16:0, 2-18:1) → pmet_r_3038  (cell envelope)
   Genes: PLB2_SCHPO or PLB7_SCHPO or PLB6_SCHPO or PLB7_SCHPO or PLB1_SCHPO or PLB5_SCHPO

252. PC phospholipase B (1-16:0, 2-18:1), cell envelope (No1)
   2.05e-05 prot_O13857 [cytoplasm] + pmet_r_3038 [cell envelope] → H+ [cell envelope] + 1-acylglycerophosphocholine (16:0) [cell envelope] + oleate [cell envelope]
   Genes: PLB2_SCHPO

253. PC phospholipase B (1-16:0, 2-18:1), cell envelope (No2)
   2.05e-05 prot_P0CU03 [cytoplasm] + pmet_r_3038 [cell envelope] → H+ [cell envelope] + 1-acylglycerophosphocholine (16:0) [cell envelope] + oleate [cell envelope]
   Genes: PLB7_SCHPO

254. PC phospholipase B (1-16:0, 2-18:1), cell envelope (No3)
   2.05e-05 prot_Q9UTH5 [cytoplasm] + pmet_r_3038 [cell envelope] → H+ [cell envelope] + 1-acylglycerophosphocholine (16:0) [cell envelope] + oleate [cell envelope]
   Genes: PLB6_SCHPO

255. PC phospholipase B (1-16:0, 2-18:1), cell envelope (No4)
   2.05e-05 prot_P78854 [cytoplasm] + pmet_r_3038 [cell envelope] → H+ [cell envelope] + 1-acylglycerophosphocholine (16:0) [cell envelope] + oleate [cell envelope]
   Genes: PLB7_SCHPO

256. PC phospholipase B (1-16:0, 2-18:1), cell envelope (No5)
   2.05e-05 prot_Q9Y7N6 [cytoplasm] + pmet_r_3038 [cell envelope] → H+ [cell envelope] + 1-acylglycerophosphocholine (16:0) [cell envelope] + oleate [cell envelope]
   Genes: PLB1_SCHPO

257. PC phospholipase B (1-16:1, 2-18:1), cell envelope (arm)
   H2O + phosphatidylcholine (1-16:1, 2-18:1) → pmet_r_3039  (cell envelope)
   Genes: PLB2_SCHPO or PLB7_SCHPO or PLB6_SCHPO or PLB7_SCHPO or PLB1_SCHPO or PLB5_SCHPO

258. PC phospholipase B (1-16:1, 2-18:1), cell envelope (No1)
   2.05e-05 prot_O13857 [cytoplasm] + pmet_r_3039 [cell envelope] → H+ [cell envelope] + 1-acylglycerophosphocholine (16:1) [cell envelope] + oleate [cell envelope]
   Genes: PLB2_SCHPO

259. PC phospholipase B (1-16:1, 2-18:1), cell envelope (No2)
   2.05e-05 prot_P0CU03 [cytoplasm] + pmet_r_3039 [cell envelope] → H+ [cell envelope] + 1-acylglycerophosphocholine (16:1) [cell envelope] + oleate [cell envelope]
   Genes: PLB7_SCHPO

260. PC phospholipase B (1-16:1, 2-18:1), cell envelope (No3)
   2.05e-05 prot_Q9UTH5 [cytoplasm] + pmet_r_3039 [cell envelope] → H+ [cell envelope] + 1-acylglycerophosphocholine (16:1) [cell envelope] + oleate [cell envelope]
   Genes: PLB6_SCHPO

261. PC phospholipase B (1-16:1, 2-18:1), cell envelope (No4)
   2.05e-05 prot_P78854 [cytoplasm] + pmet_r_3039 [cell envelope] → H+ [cell envelope] + 1-acylglycerophosphocholine (16:1) [cell envelope] + oleate [cell envelope]
   Genes: PLB7_SCHPO

262. PC phospholipase B (1-16:1, 2-18:1), cell envelope (No5)
   2.05e-05 prot_Q9Y7N6 [cytoplasm] + pmet_r_3039 [cell envelope] → H+ [cell envelope] + 1-acylglycerophosphocholine (16:1) [cell envelope] + oleate [cell envelope]
   Genes: PLB1_SCHPO

263. PC phospholipase B (1-18:0, 2-18:1), cell envelope (arm)
   H2O + phosphatidylcholine (1-18:0, 2-18:1) → pmet_r_3040  (cell envelope)
   Genes: PLB2_SCHPO or PLB7_SCHPO or PLB6_SCHPO or PLB7_SCHPO or PLB1_SCHPO or PLB5_SCHPO

264. PC phospholipase B (1-18:0, 2-18:1), cell envelope (No1)
   2.05e-05 prot_O13857 [cytoplasm] + pmet_r_3040 [cell envelope] → H+ [cell envelope] + 1-acylglycerophosphocholine (18:0) [cell envelope] + oleate [cell envelope]
   Genes: PLB2_SCHPO

265. PC phospholipase B (1-18:0, 2-18:1), cell envelope (No2)
   2.05e-05 prot_P0CU03 [cytoplasm] + pmet_r_3040 [cell envelope] → H+ [cell envelope] + 1-acylglycerophosphocholine (18:0) [cell envelope] + oleate [cell envelope]
   Genes: PLB7_SCHPO

266. PC phospholipase B (1-18:0, 2-18:1), cell envelope (No3)
   2.05e-05 prot_Q9UTH5 [cytoplasm] + pmet_r_3040 [cell envelope] → H+ [cell envelope] + 1-acylglycerophosphocholine (18:0) [cell envelope] + oleate [cell envelope]
   Genes: PLB6_SCHPO

267. PC phospholipase B (1-18:0, 2-18:1), cell envelope (No4)
   2.05e-05 prot_P78854 [cytoplasm] + pmet_r_3040 [cell envelope] → H+ [cell envelope] + 1-acylglycerophosphocholine (18:0) [cell envelope] + oleate [cell envelope]
   Genes: PLB7_SCHPO

268. PC phospholipase B (1-18:0, 2-18:1), cell envelope (No5)
   2.05e-05 prot_Q9Y7N6 [cytoplasm] + pmet_r_3040 [cell envelope] → H+ [cell envelope] + 1-acylglycerophosphocholine (18:0) [cell envelope] + oleate [cell envelope]
   Genes: PLB1_SCHPO

269. PC phospholipase B (1-18:1, 2-18:1), cell envelope (arm)
   H2O + phosphatidylcholine (1-18:1, 2-18:1) → pmet_r_3041  (cell envelope)
   Genes: PLB2_SCHPO or PLB7_SCHPO or PLB6_SCHPO or PLB7_SCHPO or PLB1_SCHPO or PLB5_SCHPO

270. PC phospholipase B (1-18:1, 2-18:1), cell envelope (No1)
   2.05e-05 prot_O13857 [cytoplasm] + pmet_r_3041 [cell envelope] → H+ [cell envelope] + 1-acylglycerophosphocholine (18:1) [cell envelope] + oleate [cell envelope]
   Genes: PLB2_SCHPO

271. PC phospholipase B (1-18:1, 2-18:1), cell envelope (No2)
   2.05e-05 prot_P0CU03 [cytoplasm] + pmet_r_3041 [cell envelope] → H+ [cell envelope] + 1-acylglycerophosphocholine (18:1) [cell envelope] + oleate [cell envelope]
   Genes: PLB7_SCHPO

272. PC phospholipase B (1-18:1, 2-18:1), cell envelope (No3)
   2.05e-05 prot_Q9UTH5 [cytoplasm] + pmet_r_3041 [cell envelope] → H+ [cell envelope] + 1-acylglycerophosphocholine (18:1) [cell envelope] + oleate [cell envelope]
   Genes: PLB6_SCHPO

273. PC phospholipase B (1-18:1, 2-18:1), cell envelope (No4)
   2.05e-05 prot_P78854 [cytoplasm] + pmet_r_3041 [cell envelope] → H+ [cell envelope] + 1-acylglycerophosphocholine (18:1) [cell envelope] + oleate [cell envelope]
   Genes: PLB7_SCHPO

274. PC phospholipase B (1-18:1, 2-18:1), cell envelope (No5)
   2.05e-05 prot_Q9Y7N6 [cytoplasm] + pmet_r_3041 [cell envelope] → H+ [cell envelope] + 1-acylglycerophosphocholine (18:1) [cell envelope] + oleate [cell envelope]
   Genes: PLB1_SCHPO

275. PE phospholipase B (1-16:0, 2-16:1), cell envelope (arm)
   H2O + phosphatidylethanolamine (1-16:0, 2-16:1) → pmet_r_3046  (cell envelope)
   Genes: PLB2_SCHPO or PLB7_SCHPO or PLB6_SCHPO or PLB7_SCHPO or PLB1_SCHPO or PLB5_SCHPO

276. PE phospholipase B (1-16:0, 2-16:1), cell envelope (No1)
   2.05e-05 prot_O13857 [cytoplasm] + pmet_r_3046 [cell envelope] → H+ [cell envelope] + palmitoleate [cell envelope] + 1-acylglycerophosphoethanolamine (16:0) [cell envelope]
   Genes: PLB2_SCHPO

277. LPE phospholipase B (16:0), cell envelope (arm)
   H2O + 1-acylglycerophosphoethanolamine (16:0) → pmet_r_3054  (cell envelope)
   Genes: PLB2_SCHPO or PLB7_SCHPO or PLB6_SCHPO or PLB7_SCHPO or PLB1_SCHPO or PLB5_SCHPO

278. LPE phospholipase B (16:0), cell envelope (No1)
   2.05e-05 prot_O13857 [cytoplasm] + pmet_r_3054 [cell envelope] → H+ [cell envelope] + palmitate [cell envelope] + sn-glycero-3-phosphoethanolamine [cell envelope]
   Genes: PLB2_SCHPO

279. LPE phospholipase B (16:0), cell envelope (No2)
   2.05e-05 prot_P0CU03 [cytoplasm] + pmet_r_3054 [cell envelope] → H+ [cell envelope] + palmitate [cell envelope] + sn-glycero-3-phosphoethanolamine [cell envelope]
   Genes: PLB7_SCHPO

280. LPE phospholipase B (16:0), cell envelope (No3)
   2.05e-05 prot_Q9UTH5 [cytoplasm] + pmet_r_3054 [cell envelope] → H+ [cell envelope] + palmitate [cell envelope] + sn-glycero-3-phosphoethanolamine [cell envelope]
   Genes: PLB6_SCHPO

281. LPE phospholipase B (16:0), cell envelope (No4)
   2.05e-05 prot_P78854 [cytoplasm] + pmet_r_3054 [cell envelope] → H+ [cell envelope] + palmitate [cell envelope] + sn-glycero-3-phosphoethanolamine [cell envelope]
   Genes: PLB7_SCHPO

282. LPE phospholipase B (16:0), cell envelope (No5)
   2.05e-05 prot_Q9Y7N6 [cytoplasm] + pmet_r_3054 [cell envelope] → H+ [cell envelope] + palmitate [cell envelope] + sn-glycero-3-phosphoethanolamine [cell envelope]
   Genes: PLB1_SCHPO

283. PE phospholipase B (1-16:0, 2-16:1), cell envelope (No2)
   2.05e-05 prot_P0CU03 [cytoplasm] + pmet_r_3046 [cell envelope] → H+ [cell envelope] + palmitoleate [cell envelope] + 1-acylglycerophosphoethanolamine (16:0) [cell envelope]
   Genes: PLB7_SCHPO

284. PE phospholipase B (1-16:0, 2-16:1), cell envelope (No3)
   2.05e-05 prot_Q9UTH5 [cytoplasm] + pmet_r_3046 [cell envelope] → H+ [cell envelope] + palmitoleate [cell envelope] + 1-acylglycerophosphoethanolamine (16:0) [cell envelope]
   Genes: PLB6_SCHPO

285. PE phospholipase B (1-16:0, 2-16:1), cell envelope (No4)
   2.05e-05 prot_P78854 [cytoplasm] + pmet_r_3046 [cell envelope] → H+ [cell envelope] + palmitoleate [cell envelope] + 1-acylglycerophosphoethanolamine (16:0) [cell envelope]
   Genes: PLB7_SCHPO

286. PE phospholipase B (1-16:0, 2-16:1), cell envelope (No5)
   2.05e-05 prot_Q9Y7N6 [cytoplasm] + pmet_r_3046 [cell envelope] → H+ [cell envelope] + palmitoleate [cell envelope] + 1-acylglycerophosphoethanolamine (16:0) [cell envelope]
   Genes: PLB1_SCHPO

287. PE phospholipase B (1-16:1, 2-16:1), cell envelope (arm)
   H2O + phosphatidylethanolamine (1-16:1, 2-16:1) → pmet_r_3047  (cell envelope)
   Genes: PLB2_SCHPO or PLB7_SCHPO or PLB6_SCHPO or PLB7_SCHPO or PLB1_SCHPO or PLB5_SCHPO

288. PE phospholipase B (1-16:1, 2-16:1), cell envelope (No1)
   2.05e-05 prot_O13857 [cytoplasm] + pmet_r_3047 [cell envelope] → H+ [cell envelope] + palmitoleate [cell envelope] + 1-acylglycerophosphoethanolamine (16:1) [cell envelope]
   Genes: PLB2_SCHPO

289. LPE phospholipase B (16:1), cell envelope (arm)
   H2O + 1-acylglycerophosphoethanolamine (16:1) → pmet_r_3055  (cell envelope)
   Genes: PLB2_SCHPO or PLB7_SCHPO or PLB6_SCHPO or PLB7_SCHPO or PLB1_SCHPO or PLB5_SCHPO

290. LPE phospholipase B (16:1), cell envelope (No1)
   2.05e-05 prot_O13857 [cytoplasm] + pmet_r_3055 [cell envelope] → H+ [cell envelope] + palmitoleate [cell envelope] + sn-glycero-3-phosphoethanolamine [cell envelope]
   Genes: PLB2_SCHPO

291. LPE phospholipase B (16:1), cell envelope (No2)
   2.05e-05 prot_P0CU03 [cytoplasm] + pmet_r_3055 [cell envelope] → H+ [cell envelope] + palmitoleate [cell envelope] + sn-glycero-3-phosphoethanolamine [cell envelope]
   Genes: PLB7_SCHPO

292. LPE phospholipase B (16:1), cell envelope (No3)
   2.05e-05 prot_Q9UTH5 [cytoplasm] + pmet_r_3055 [cell envelope] → H+ [cell envelope] + palmitoleate [cell envelope] + sn-glycero-3-phosphoethanolamine [cell envelope]
   Genes: PLB6_SCHPO

293. LPE phospholipase B (16:1), cell envelope (No4)
   2.05e-05 prot_P78854 [cytoplasm] + pmet_r_3055 [cell envelope] → H+ [cell envelope] + palmitoleate [cell envelope] + sn-glycero-3-phosphoethanolamine [cell envelope]
   Genes: PLB7_SCHPO

294. LPE phospholipase B (16:1), cell envelope (No5)
   2.05e-05 prot_Q9Y7N6 [cytoplasm] + pmet_r_3055 [cell envelope] → H+ [cell envelope] + palmitoleate [cell envelope] + sn-glycero-3-phosphoethanolamine [cell envelope]
   Genes: PLB1_SCHPO

295. PE phospholipase B (1-16:1, 2-16:1), cell envelope (No2)
   2.05e-05 prot_P0CU03 [cytoplasm] + pmet_r_3047 [cell envelope] → H+ [cell envelope] + palmitoleate [cell envelope] + 1-acylglycerophosphoethanolamine (16:1) [cell envelope]
   Genes: PLB7_SCHPO

296. PE phospholipase B (1-16:1, 2-16:1), cell envelope (No3)
   2.05e-05 prot_Q9UTH5 [cytoplasm] + pmet_r_3047 [cell envelope] → H+ [cell envelope] + palmitoleate [cell envelope] + 1-acylglycerophosphoethanolamine (16:1) [cell envelope]
   Genes: PLB6_SCHPO

297. PE phospholipase B (1-16:1, 2-16:1), cell envelope (No4)
   2.05e-05 prot_P78854 [cytoplasm] + pmet_r_3047 [cell envelope] → H+ [cell envelope] + palmitoleate [cell envelope] + 1-acylglycerophosphoethanolamine (16:1) [cell envelope]
   Genes: PLB7_SCHPO

298. PE phospholipase B (1-16:1, 2-16:1), cell envelope (No5)
   2.05e-05 prot_Q9Y7N6 [cytoplasm] + pmet_r_3047 [cell envelope] → H+ [cell envelope] + palmitoleate [cell envelope] + 1-acylglycerophosphoethanolamine (16:1) [cell envelope]
   Genes: PLB1_SCHPO

299. PE phospholipase B (1-18:0, 2-16:1), cell envelope (arm)
   H2O + phosphatidylethanolamine (1-18:0, 2-16:1) → pmet_r_3048  (cell envelope)
   Genes: PLB2_SCHPO or PLB7_SCHPO or PLB6_SCHPO or PLB7_SCHPO or PLB1_SCHPO or PLB5_SCHPO

300. PE phospholipase B (1-18:0, 2-16:1), cell envelope (No1)
   2.05e-05 prot_O13857 [cytoplasm] + pmet_r_3048 [cell envelope] → H+ [cell envelope] + palmitoleate [cell envelope] + 1-acylglycerophosphoethanolamine (18:0) [cell envelope]
   Genes: PLB2_SCHPO

301. LPE phospholipase B (18:0), cell envelope (arm)
   H2O + 1-acylglycerophosphoethanolamine (18:0) → pmet_r_3056  (cell envelope)
   Genes: PLB2_SCHPO or PLB7_SCHPO or PLB6_SCHPO or PLB7_SCHPO or PLB1_SCHPO or PLB5_SCHPO

302. LPE phospholipase B (18:0), cell envelope (No1)
   2.05e-05 prot_O13857 [cytoplasm] + pmet_r_3056 [cell envelope] → H+ [cell envelope] + stearate [cell envelope] + sn-glycero-3-phosphoethanolamine [cell envelope]
   Genes: PLB2_SCHPO

303. LPE phospholipase B (18:0), cell envelope (No2)
   2.05e-05 prot_P0CU03 [cytoplasm] + pmet_r_3056 [cell envelope] → H+ [cell envelope] + stearate [cell envelope] + sn-glycero-3-phosphoethanolamine [cell envelope]
   Genes: PLB7_SCHPO

304. LPE phospholipase B (18:0), cell envelope (No3)
   2.05e-05 prot_Q9UTH5 [cytoplasm] + pmet_r_3056 [cell envelope] → H+ [cell envelope] + stearate [cell envelope] + sn-glycero-3-phosphoethanolamine [cell envelope]
   Genes: PLB6_SCHPO

305. LPE phospholipase B (18:0), cell envelope (No4)
   2.05e-05 prot_P78854 [cytoplasm] + pmet_r_3056 [cell envelope] → H+ [cell envelope] + stearate [cell envelope] + sn-glycero-3-phosphoethanolamine [cell envelope]
   Genes: PLB7_SCHPO

306. LPE phospholipase B (18:0), cell envelope (No5)
   2.05e-05 prot_Q9Y7N6 [cytoplasm] + pmet_r_3056 [cell envelope] → H+ [cell envelope] + stearate [cell envelope] + sn-glycero-3-phosphoethanolamine [cell envelope]
   Genes: PLB1_SCHPO

307. PE phospholipase B (1-18:0, 2-16:1), cell envelope (No2)
   2.05e-05 prot_P0CU03 [cytoplasm] + pmet_r_3048 [cell envelope] → H+ [cell envelope] + palmitoleate [cell envelope] + 1-acylglycerophosphoethanolamine (18:0) [cell envelope]
   Genes: PLB7_SCHPO

308. PE phospholipase B (1-18:0, 2-16:1), cell envelope (No3)
   2.05e-05 prot_Q9UTH5 [cytoplasm] + pmet_r_3048 [cell envelope] → H+ [cell envelope] + palmitoleate [cell envelope] + 1-acylglycerophosphoethanolamine (18:0) [cell envelope]
   Genes: PLB6_SCHPO

309. PE phospholipase B (1-18:0, 2-16:1), cell envelope (No4)
   2.05e-05 prot_P78854 [cytoplasm] + pmet_r_3048 [cell envelope] → H+ [cell envelope] + palmitoleate [cell envelope] + 1-acylglycerophosphoethanolamine (18:0) [cell envelope]
   Genes: PLB7_SCHPO

310. PE phospholipase B (1-18:0, 2-16:1), cell envelope (No5)
   2.05e-05 prot_Q9Y7N6 [cytoplasm] + pmet_r_3048 [cell envelope] → H+ [cell envelope] + palmitoleate [cell envelope] + 1-acylglycerophosphoethanolamine (18:0) [cell envelope]
   Genes: PLB1_SCHPO

311. PE phospholipase B (1-18:1, 2-16:1), cell envelope (arm)
   H2O + phosphatidylethanolamine (1-18:1, 2-16:1) → pmet_r_3049  (cell envelope)
   Genes: PLB2_SCHPO or PLB7_SCHPO or PLB6_SCHPO or PLB7_SCHPO or PLB1_SCHPO or PLB5_SCHPO

312. PE phospholipase B (1-18:1, 2-16:1), cell envelope (No1)
   2.05e-05 prot_O13857 [cytoplasm] + pmet_r_3049 [cell envelope] → H+ [cell envelope] + palmitoleate [cell envelope] + 1-acylglycerophosphoethanolamine (18:1) [cell envelope]
   Genes: PLB2_SCHPO

313. LPE phospholipase B (18:1), cell envelope (arm)
   H2O + 1-acylglycerophosphoethanolamine (18:1) → pmet_r_3057  (cell envelope)
   Genes: PLB2_SCHPO or PLB7_SCHPO or PLB6_SCHPO or PLB7_SCHPO or PLB1_SCHPO or PLB5_SCHPO

314. LPE phospholipase B (18:1), cell envelope (No1)
   2.05e-05 prot_O13857 [cytoplasm] + pmet_r_3057 [cell envelope] → H+ [cell envelope] + oleate [cell envelope] + sn-glycero-3-phosphoethanolamine [cell envelope]
   Genes: PLB2_SCHPO

315. LPE phospholipase B (18:1), cell envelope (No2)
   2.05e-05 prot_P0CU03 [cytoplasm] + pmet_r_3057 [cell envelope] → H+ [cell envelope] + oleate [cell envelope] + sn-glycero-3-phosphoethanolamine [cell envelope]
   Genes: PLB7_SCHPO

316. LPE phospholipase B (18:1), cell envelope (No3)
   2.05e-05 prot_Q9UTH5 [cytoplasm] + pmet_r_3057 [cell envelope] → H+ [cell envelope] + oleate [cell envelope] + sn-glycero-3-phosphoethanolamine [cell envelope]
   Genes: PLB6_SCHPO

317. LPE phospholipase B (18:1), cell envelope (No4)
   2.05e-05 prot_P78854 [cytoplasm] + pmet_r_3057 [cell envelope] → H+ [cell envelope] + oleate [cell envelope] + sn-glycero-3-phosphoethanolamine [cell envelope]
   Genes: PLB7_SCHPO

318. LPE phospholipase B (18:1), cell envelope (No5)
   2.05e-05 prot_Q9Y7N6 [cytoplasm] + pmet_r_3057 [cell envelope] → H+ [cell envelope] + oleate [cell envelope] + sn-glycero-3-phosphoethanolamine [cell envelope]
   Genes: PLB1_SCHPO

319. PE phospholipase B (1-18:1, 2-16:1), cell envelope (No2)
   2.05e-05 prot_P0CU03 [cytoplasm] + pmet_r_3049 [cell envelope] → H+ [cell envelope] + palmitoleate [cell envelope] + 1-acylglycerophosphoethanolamine (18:1) [cell envelope]
   Genes: PLB7_SCHPO

320. PE phospholipase B (1-18:1, 2-16:1), cell envelope (No3)
   2.05e-05 prot_Q9UTH5 [cytoplasm] + pmet_r_3049 [cell envelope] → H+ [cell envelope] + palmitoleate [cell envelope] + 1-acylglycerophosphoethanolamine (18:1) [cell envelope]
   Genes: PLB6_SCHPO

321. PE phospholipase B (1-18:1, 2-16:1), cell envelope (No4)
   2.05e-05 prot_P78854 [cytoplasm] + pmet_r_3049 [cell envelope] → H+ [cell envelope] + palmitoleate [cell envelope] + 1-acylglycerophosphoethanolamine (18:1) [cell envelope]
   Genes: PLB7_SCHPO

322. PE phospholipase B (1-18:1, 2-16:1), cell envelope (No5)
   2.05e-05 prot_Q9Y7N6 [cytoplasm] + pmet_r_3049 [cell envelope] → H+ [cell envelope] + palmitoleate [cell envelope] + 1-acylglycerophosphoethanolamine (18:1) [cell envelope]
   Genes: PLB1_SCHPO

323. PE phospholipase B (1-16:0, 2-18:1), cell envelope (arm)
   H2O + phosphatidylethanolamine (1-16:0, 2-18:1) → pmet_r_3050  (cell envelope)
   Genes: PLB2_SCHPO or PLB7_SCHPO or PLB6_SCHPO or PLB7_SCHPO or PLB1_SCHPO or PLB5_SCHPO

324. PE phospholipase B (1-16:0, 2-18:1), cell envelope (No1)
   2.05e-05 prot_O13857 [cytoplasm] + pmet_r_3050 [cell envelope] → H+ [cell envelope] + oleate [cell envelope] + 1-acylglycerophosphoethanolamine (16:0) [cell envelope]
   Genes: PLB2_SCHPO

325. PE phospholipase B (1-16:0, 2-18:1), cell envelope (No2)
   2.05e-05 prot_P0CU03 [cytoplasm] + pmet_r_3050 [cell envelope] → H+ [cell envelope] + oleate [cell envelope] + 1-acylglycerophosphoethanolamine (16:0) [cell envelope]
   Genes: PLB7_SCHPO

326. PE phospholipase B (1-16:0, 2-18:1), cell envelope (No3)
   2.05e-05 prot_Q9UTH5 [cytoplasm] + pmet_r_3050 [cell envelope] → H+ [cell envelope] + oleate [cell envelope] + 1-acylglycerophosphoethanolamine (16:0) [cell envelope]
   Genes: PLB6_SCHPO

327. PE phospholipase B (1-16:0, 2-18:1), cell envelope (No4)
   2.05e-05 prot_P78854 [cytoplasm] + pmet_r_3050 [cell envelope] → H+ [cell envelope] + oleate [cell envelope] + 1-acylglycerophosphoethanolamine (16:0) [cell envelope]
   Genes: PLB7_SCHPO

328. PE phospholipase B (1-16:0, 2-18:1), cell envelope (No5)
   2.05e-05 prot_Q9Y7N6 [cytoplasm] + pmet_r_3050 [cell envelope] → H+ [cell envelope] + oleate [cell envelope] + 1-acylglycerophosphoethanolamine (16:0) [cell envelope]
   Genes: PLB1_SCHPO

329. PE phospholipase B (1-16:1, 2-18:1), cell envelope (arm)
   H2O + phosphatidylethanolamine (1-16:1, 2-18:1) → pmet_r_3051  (cell envelope)
   Genes: PLB2_SCHPO or PLB7_SCHPO or PLB6_SCHPO or PLB7_SCHPO or PLB1_SCHPO or PLB5_SCHPO

330. PE phospholipase B (1-16:1, 2-18:1), cell envelope (No1)
   2.05e-05 prot_O13857 [cytoplasm] + pmet_r_3051 [cell envelope] → H+ [cell envelope] + oleate [cell envelope] + 1-acylglycerophosphoethanolamine (16:1) [cell envelope]
   Genes: PLB2_SCHPO